Naca
Organism: Mus musculus (translated from human by orthology)
Evidence: text mining, prediction, high-throughput screens or automatic expansion of pathway diagrams; not curated as such by hand
Identifier: Q60817
Protein name: Nascent polypeptide-associated complex subunit alpha

Text-mined or predicted regulation:
- Csnk1e acts on Naca [NetworKIN; PMID 17570479]
- Csnk2a2 (Casein kinase II subunit alpha') acts on Naca [NetworKIN; PMID 17570479]
- Jun (Transcription factor Jun) induces transcription of Naca [ExTRI; PMID 15831452]
- Transcription factors without a cited paper, each regulates transcription of Naca: Ets1, Hnf4a, Mitf, Spi1, Stat1, Tfap2c [PAZAR, DoRothEA confidence D]; Myc [ENCODE-proximal, RegNetwork, TRED, DoRothEA confidence D]; Nr2c2 [ReMap, DoRothEA confidence D]
- Phosphorylation at Thr92 by Ilk [PhosphoNetworks]
- Phosphorylation at Thr161 by Csnk2a2 [KEA; PMID 17570479]